Organism: Nocardia bhagyanarayanae. Proteins placed by automatic annotation (unreviewed entries).

Member: glycerol-3-phosphate dehydrogenase [NAD(P)(+)] (EC 1.1.1.94); glycerol-3-phosphate dehydrogenase (NAD(+)) (EC 1.1.1.8). Genes: gpsA (FB390_2991, A0A543FC61)
  sn-glycerol 3-phosphate + NAD(+) = dihydroxyacetone phosphate + NADH + H(+) [RHEA:11092]
  sn-glycerol 3-phosphate + NADP(+) = dihydroxyacetone phosphate + NADPH + H(+) [RHEA:11096]

Pathway: glycerophospholipid metabolism (membrane lipid metabolism) in Nocardia bhagyanarayanae.
